EMBL GEMs Opitutus terrae PB90 1: Glycine and Serine Metabolism
Organism: Opitutus terrae PB90 1
9 reactions and 12 genes.
The model file names no subsystems; reactions are grouped by the subsystem or pathway that their identifiers have in BiGG, VMH, KEGG or MetaCyc, so a group may be only a fragment of its pathway.

1. D-serine dehydrogenase
   NADP+ + D-Serine <=> 2-Aminomalonate semialdehyde + H+ + NADPH  (cytosol)
   Genes: WP_012375459.1

2. L-serine dehydrogenase, EC 1.1.1.276
   NADP+ + L-Serine <=> 2-Aminomalonate semialdehyde + H+ + NADPH  (cytosol)
   Genes: WP_012375459.1

3. Glycine hydroxymethyltransferase, reversible, EC 2.1.2.1
   L-Serine + 5,6,7,8-Tetrahydrofolate <=> Glycine + H2O + 5,10-Methylenetetrahydrofolate  (cytosol)
   Genes: WP_012376829.1

4. Glycine C-acetyltransferase, EC 2.3.1.37
   Acetyl-CoA + Glycine <=> L-2-Amino-3-oxobutanoate + CoA  (cytosol)
   Genes: WP_012375474.1 or WP_012376811.1

5. Glycerate kinase, EC 2.7.1.31
   ATP + (R)-Glycerate => D-Glycerate 2-phosphate + ADP + H+  (cytosol)
   Genes: WP_012374608.1

6. Phosphoglycerate dehydrogenase, EC 1.1.1.95
   3-Phospho-D-glycerate + NAD+ => 3-Phosphohydroxypyruvate + H+ + NADH  (cytosol)
   Genes: WP_012376327.1 or WP_012377062.1

7. Phosphoserine transaminase, EC 2.6.1.52
   3-Phosphohydroxypyruvate + L-Glutamate => 2-Oxoglutarate + O-Phospho-L-serine  (cytosol)
   Genes: WP_012375810.1

8. L-serine deaminase, EC 4.3.1.19
   L-Serine => Ammonium + Pyruvate  (cytosol)
   Genes: WP_012373204.1 or WP_012373557.1 or WP_012373787.1

9. L-threonine dehydrogenase, EC 1.1.1.103
   NAD+ + L-Threonine => L-2-Amino-3-oxobutanoate + H+ + NADH  (cytosol)
   Genes: WP_012375477.1

Genes: WP_012375459.1, WP_012376829.1, WP_012375474.1, WP_012376811.1, WP_012374608.1, WP_012376327.1, WP_012377062.1, WP_012375810.1, WP_012373204.1, WP_012373557.1, WP_012373787.1, WP_012375477.1